# Or6c68
Organism: Rattus norvegicus (translated from human by orthology)
Evidence: text mining, prediction, high-throughput screens or automatic expansion of pathway diagrams; not curated as such by hand
Identifier: D3ZH49

Text-mined or predicted regulation:
- Transcription factors without a cited paper, each regulates transcription of Or6c68: Foxa1, Gata3, Hnf4a [PAZAR, DoRothEA confidence D]